UMP biosynthesis via de novo pathway in Borborobacter arsenicus

Class: Pyrimidine metabolism. Proteins placed by automatic annotation (unreviewed entries).

Sub-pathway: (S)-dihydroorotate from bicarbonate
Step 1 of 3: carbamoyl-phosphate synthase (glutamine-hydrolyzing) (EC 6.3.5.5); glutaminase (EC 3.5.1.2). Genes: carA (EET67_15650, A0A432V4D3)
  hydrogencarbonate + L-glutamine + 2 ATP + H2O = carbamoyl phosphate + L-glutamate + 2 ADP + phosphate + 2 H(+) [RHEA:18633]
  L-glutamine + H2O = L-glutamate + NH4(+) [RHEA:15889]
Step 1 of 3: carbamoyl-phosphate synthase (glutamine-hydrolyzing) (EC 6.3.5.5); carbamoyl-phosphate synthase (ammonia) (EC 6.3.4.16). Genes: carB (EET67_15620, A0A432V414)
  hydrogencarbonate + L-glutamine + 2 ATP + H2O = carbamoyl phosphate + L-glutamate + 2 ADP + phosphate + 2 H(+) [RHEA:18633]
  hydrogencarbonate + NH4(+) + 2 ATP = carbamoyl phosphate + 2 ADP + phosphate + 2 H(+) [RHEA:18029]
Step 2 of 3: aspartate carbamoyltransferase (EC 2.1.3.2). Genes: pyrB (EET67_00465, A0A432VBC8)
  carbamoyl phosphate + L-aspartate = N-carbamoyl-L-aspartate + phosphate + H(+) [RHEA:20013]

Sub-pathway: orotate from (S)-dihydroorotate (quinone route)
Step 1 of 1: dihydroorotate dehydrogenase (quinone) (EC 1.3.5.2). Genes: pyrD (EET67_04525, A0A432V9X5)
  (S)-dihydroorotate + a quinone = orotate + a quinol [RHEA:30187]

Sub-pathway: UMP from orotate
Step 1 of 2: orotate phosphoribosyltransferase (EC 2.4.2.10). Genes: pyrE (EET67_17725, A0A432V2G8)
  orotidine 5'-phosphate + diphosphate = orotate + 5-phospho-alpha-D-ribose 1-diphosphate [RHEA:10380]
Step 2 of 2: orotidine-5'-phosphate decarboxylase (EC 4.1.1.23). Genes: pyrF (EET67_07850, A0A432V8M1)
  orotidine 5'-phosphate + H(+) = UMP + CO2 [RHEA:11596]
